# Arginine and proline metabolism - Actinopolyspora erythraea
KEGG pathway aey00330
Organism: Actinopolyspora erythraea (Prokaryotes > Bacteria > Actinomycetota > Actinopolyspora)
Derived from the reference map by orthology, which does not show that the pathway is active here.
Only part of this genome's gene assignments is listed here.
Class: Metabolism > Amino acid metabolism

## Proline metabolism (module M00972, complete in this genome)
(1) L-Ornithine <=> L-Glutamate 5-semialdehyde. L-Ornithine + 2-Oxoglutarate <=> L-Glutamate 5-semialdehyde + L-Glutamate (R00667, EC 2.6.1.13). Catalysed by ornithine--oxo-acid transaminase: rocD (CDG81_15665).
(2) L-Glutamate 5-semialdehyde <=> (S)-1-Pyrroline-5-carboxylate. L-Glutamate 5-semialdehyde <=> (S)-1-Pyrroline-5-carboxylate + H2O (R03314). Non-enzymatic.
(3) (S)-1-Pyrroline-5-carboxylate <=> L-Proline. L-Proline + NAD+ <=> (S)-1-Pyrroline-5-carboxylate + NADH + H+ (R01248, EC 1.5.1.2). Catalysed by pyrroline-5-carboxylate reductase: proC (CDG81_20955). Alternatively: L-Proline + NADP+ <=> (S)-1-Pyrroline-5-carboxylate + NADPH + H+ (R01251, EC 1.5.1.2). Catalysed by pyrroline-5-carboxylate reductase: proC.
(4) L-Proline => (S)-1-Pyrroline-5-carboxylate. Reaction R01253.

## Polyamine biosynthesis, arginine => ornithine => putrescine (module M00134, complete in this genome)
(1) L-Arginine => L-Ornithine. L-Arginine + H2O <=> L-Ornithine + Urea (R00551, EC 3.5.3.1). Catalysed by arginase: CDG81_03140. Alternatively: L-Arginine + 2 H2O <=> L-Ornithine + CO2 + 2 Ammonia (R13308, EC 3.5.3.27). Catalysed by arginine dihydrolase: CDG81_20395.
(2) L-Ornithine => Putrescine. Reaction R00670.

## Further reactions
S-Adenosyl-L-methionine => S-Adenosylmethioninamine. S-Adenosyl-L-methionine + H+ <=> S-Adenosylmethioninamine + CO2 (R00178, EC 4.1.1.50). Catalysed by S-adenosylmethionine decarboxylase: speD (CDG81_16490).
N4-Acetylaminobutanal => 4-Acetamidobutanoate. N4-Acetylaminobutanal + NAD+ + H2O <=> 4-Acetamidobutanoate + NADH + H+ (R05050, EC 1.2.1.3). Catalysed by aldehyde dehydrogenase (NAD+): CDG81_18950.
L-Glutamate 5-semialdehyde => L-Glutamate. L-Glutamate 5-semialdehyde + NADP+ + H2O <=> L-Glutamate + NADPH + H+ (R13148, EC 1.2.1.88). Catalysed by 1-pyrroline-5-carboxylate dehydrogenase: pruA (CDG81_15490).
4-Aminobutyraldehyde => 4-Aminobutanoate. 4-Aminobutyraldehyde + NADP+ + H2O <=> 4-Aminobutanoate + NADPH + H+ (R01986, EC 1.2.1.3). Catalysed by aldehyde dehydrogenase (NAD+): CDG81_18950.
4-Aminobutyraldehyde => 4-Aminobutanoate. 4-Aminobutyraldehyde + NAD+ + H2O <=> 4-Aminobutanoate + NADH + H+ (R02549, EC 1.2.1.3). Catalysed by aldehyde dehydrogenase (NAD+): CDG81_18950.
L-Glutamate 5-semialdehyde => L-Glutamate. L-Glutamate 5-semialdehyde + NAD+ + H2O <=> L-Glutamate + NADH + H+ (R00245, EC 1.2.1.88). Catalysed by 1-pyrroline-5-carboxylate dehydrogenase: pruA.
(S)-1-Pyrroline-5-carboxylate => L-Glutamate. (S)-1-Pyrroline-5-carboxylate + NAD+ + 2 H2O <=> L-Glutamate + NADH + H+ (R00707, EC 1.2.1.88). Catalysed by 1-pyrroline-5-carboxylate dehydrogenase: pruA.
L-1-Pyrroline-3-hydroxy-5-carboxylate => Hydroxyproline. Hydroxyproline + NAD+ <=> L-1-Pyrroline-3-hydroxy-5-carboxylate + NADH + H+ (R03291, EC 1.5.1.2). Catalysed by pyrroline-5-carboxylate reductase: proC.
L-1-Pyrroline-3-hydroxy-5-carboxylate => Hydroxyproline. Hydroxyproline + NADP+ <=> L-1-Pyrroline-3-hydroxy-5-carboxylate + NADPH + H+ (R03293, EC 1.5.1.2). Catalysed by pyrroline-5-carboxylate reductase: proC.
L-4-Hydroxyglutamate semialdehyde => L-erythro-4-Hydroxyglutamate. L-erythro-4-Hydroxyglutamate + NADH + H+ <=> L-4-Hydroxyglutamate semialdehyde + NAD+ + H2O (R05051, EC 1.2.1.88). Catalysed by 1-pyrroline-5-carboxylate dehydrogenase: pruA.
L-erythro-4-Hydroxyglutamate => (4R)-4-Hydroxy-2-oxoglutarate. L-erythro-4-Hydroxyglutamate + 2-Oxoglutarate <=> (4R)-4-Hydroxy-2-oxoglutarate + L-Glutamate (R05052, EC 2.6.1.1). Catalysed by aspartate aminotransferase: CDG81_20255.
L-1-Pyrroline-3-hydroxy-5-carboxylate => L-erythro-4-Hydroxyglutamate. L-1-Pyrroline-3-hydroxy-5-carboxylate + NAD+ + 2 H2O <=> L-erythro-4-Hydroxyglutamate + NADH + H+ (R04444, EC 1.2.1.88). Catalysed by 1-pyrroline-5-carboxylate dehydrogenase: pruA.
L-1-Pyrroline-3-hydroxy-5-carboxylate => L-erythro-4-Hydroxyglutamate. L-1-Pyrroline-3-hydroxy-5-carboxylate + NADP+ + 2 H2O <=> L-erythro-4-Hydroxyglutamate + NADPH + H+ (R04445, EC 1.2.1.88). Catalysed by 1-pyrroline-5-carboxylate dehydrogenase: pruA.

## Modules complete in this genome
Polyamine biosynthesis, arginine => ornithine => putrescine (M00134)
Proline biosynthesis, glutamate => proline (M00015)
Proline metabolism (M00972)
